Pathway: Glutathione metabolism - Shouchella lehensis
KEGG pathway ble00480
Organism: Shouchella lehensis (Prokaryotes > Bacteria > Bacilli > Shouchella)
Projected from a reference pathway through KEGG orthologs, so not all of it need apply to this organism.
Class: Metabolism > Metabolism of other amino acids

## Reactions
* 5-Oxoproline => L-Glutamate. ATP + 5-Oxoproline + 2 H2O <=> ADP + Orthophosphate + L-Glutamate (R00251, EC 3.5.2.9). Catalysed by 5-oxoprolinase (ATP-hydrolysing) subunit A: BleG1_0205.
* NADPH + Glutathione disulfide => NADP+ + Glutathione. 2 Glutathione + NADP+ <=> Glutathione disulfide + NADPH + H+ (R00115, EC 1.8.1.7). Catalysed by glutathione reductase (NADPH): BleG1_3240.
* Glutathione => Glutathione disulfide. Hydrogen peroxide + 2 Glutathione <=> Glutathione disulfide + 2 H2O (R00274, EC 1.11.1.9). Catalysed by glutathione peroxidase: BleG1_1154.
* Glutathione => Cys-Gly + L-Glutamate. Glutathione + H2O <=> Cys-Gly + L-Glutamate (R00494, EC 3.4.19.13). Catalysed by gamma-glutamyltranspeptidase / glutathione hydrolase: BleG1_1150.
* Cys-Gly => Glycine + L-Cysteine. Cys-Gly + H2O <=> L-Cysteine + Glycine (R00899, EC 3.4.11.1). Catalysed by leucyl aminopeptidase: BleG1_2917.
* Glutathione + L-Amino acid => (5-L-Glutamyl)-L-amino acid + Cys-Gly. Glutathione + L-Amino acid <=> Cys-Gly + (5-L-Glutamyl)-L-amino acid (R01262, EC 2.3.2.2). Catalysed by gamma-glutamyltranspeptidase / glutathione hydrolase: BleG1_1150.
* R-S-Glutathione => R-S-Cysteinylglycine + L-Glutamate. R-S-Glutathione + H2O <=> R-S-Cysteinylglycine + L-Glutamate (R03916, EC 2.3.2.2). Catalysed by gamma-glutamyltranspeptidase / glutathione hydrolase: BleG1_1150.
* R-S-Cysteinylglycine => S-Substituted L-cysteine + Glycine. R-S-Cysteinylglycine + H2O <=> S-Substituted L-cysteine + Glycine (R04951, EC 3.4.11.1). Catalysed by leucyl aminopeptidase: BleG1_2917.
* NADP+ => NADPH. Isocitrate + NADP+ <=> 2-Oxoglutarate + CO2 + NADPH + H+ (R00267, EC 1.1.1.42). Catalysed by isocitrate dehydrogenase: BleG1_2708.
* NADP+ => NADPH. 6-Phospho-D-gluconate + NADP+ <=> D-Ribulose 5-phosphate + CO2 + NADPH + H+ (R01528, EC 1.1.1.44). Catalysed by 6-phosphogluconate dehydrogenase: BleG1_1679.
* NADP+ => NADPH. beta-D-Glucose 6-phosphate + NADP+ <=> D-Glucono-1,5-lactone 6-phosphate + NADPH + H+ (R02736, EC 1.1.1.363, 1.1.1.49). Catalysed by glucose-6-phosphate 1-dehydrogenase: BleG1_1677.
* Putrescine => Spermidine. S-Adenosylmethioninamine + Putrescine <=> 5'-Methylthioadenosine + Spermidine (R01920, EC 2.5.1.16). Catalysed by spermidine synthase: BleG1_3757.
* Cadaverine => Aminopropylcadaverine. S-Adenosylmethioninamine + Cadaverine <=> 5'-Methylthioadenosine + Aminopropylcadaverine (R08359, EC 2.5.1.16). Catalysed by spermidine synthase: BleG1_3757.
